# Starch and sucrose metabolism - Paraperibacillus marinus
KEGG pathway pmaf00500
Organism: Paraperibacillus marinus (Prokaryotes > Bacteria > Bacilli > Paraperibacillus)
Projected from a reference pathway through KEGG orthologs, so not all of it need apply to this organism.
Only part of this genome's gene assignments is listed here.
Class: Metabolism > Carbohydrate metabolism

[Glycogen biosynthesis, glucose-1P => glycogen/starch (module M00854, complete in this genome)]
1) D-Glucose 1-phosphate => UDP-glucose. UTP + D-Glucose 1-phosphate <=> Diphosphate + UDP-glucose (R00289, EC 2.7.7.9). Catalysed by UTP--glucose-1-phosphate uridylyltransferase: galU (V1498_10455), galU (V1498_15585), galU (V1498_20635).
2) UDP-glucose => Amylose. Reaction R00292.
3) From the substrate of step 1: D-Glucose 1-phosphate => ADP-glucose. ATP + D-Glucose 1-phosphate <=> Diphosphate + ADP-glucose (R00948, EC 2.7.7.27). Catalysed by glucose-1-phosphate adenylyltransferase: V1498_04445.
4) ADP-glucose => Amylose. ADP-glucose + Amylose <=> ADP + Amylose (R02421, EC 2.4.1.21). Catalysed by starch synthase: glgA (V1498_04455).
5) Amylose <=> Starch (R02110, EC 2.4.1.18). Catalysed by 1,4-alpha-glucan branching enzyme: glgB (V1498_04440).

[Further reactions]
  Starch => D-Glucose 1-phosphate. Starch + Orthophosphate <=> Amylose + D-Glucose 1-phosphate (R02111, EC 2.4.1.1). Catalysed by pullulanase: pulA (V1498_04740), pulA (V1498_16915).
  D-Glucose => D-Glucose 6-phosphate. ATP + D-Glucose <=> ADP + D-Glucose 6-phosphate (R00299, EC 2.7.1.2). Catalysed by glucokinase: V1498_06605.
  D-Glucose 6-phosphate <=> D-Fructose 6-phosphate (R00771, EC 5.3.1.9). Catalysed by glucose-6-phosphate isomerase: V1498_17845.
  alpha,alpha-Trehalose => alpha,alpha'-Trehalose 6-phosphate. alpha,alpha-Trehalose + Protein N(pi)-phospho-L-histidine <=> alpha,alpha'-Trehalose 6-phosphate + Protein histidine (R02780, EC 2.7.1.201). Catalysed by trehalose PTS system EIIBC or EIIBCA component: treP (V1498_01955).
  Cellobiose => D-Glucose. Cellobiose + H2O <=> 2 D-Glucose (R00306, EC 3.2.1.21). Catalysed by beta-glucosidase: V1498_12020.
  Cellobiose => 6-Phospho-beta-D-glucosyl-(1,4)-D-glucose. Protein N(pi)-phospho-L-histidine + Cellobiose <=> Protein histidine + 6-Phospho-beta-D-glucosyl-(1,4)-D-glucose (R11172, EC 2.7.1.205). Catalysed by cellobiose PTS system EIIC component: celB (V1498_11535), celB (V1498_13460).
  6-Phospho-beta-D-glucosyl-(1,4)-D-glucose => D-Glucose 6-phosphate + D-Glucose. 6-Phospho-beta-D-glucosyl-(1,4)-D-glucose + H2O <=> D-Glucose + D-Glucose 6-phosphate (R00839, EC 3.2.1.86). Catalysed by 6-phospho-beta-glucosidase: V1498_11515.
  Cellodextrin => Cellobiose + D-Glucose. Cellodextrin + (n-2) H2O <=> (n-2) D-Glucose + Cellobiose (R02887, EC 3.2.1.21). Catalysed by beta-glucosidase: V1498_12020.
  Maltose => Maltose 6'-phosphate. Protein N(pi)-phospho-L-histidine + Maltose <=> Protein histidine + Maltose 6'-phosphate (R04111, EC 2.7.1.208). Catalysed by maltose/glucose PTS system EIICB component: ptsG (V1498_12375).
  Dextrin => D-Glucose. Dextrin + H2O <=> D-Glucose + Dextrin (R01791, EC 3.2.1.10). Catalysed by oligo-1,6-glucosidase: V1498_03090.
  Sucrose => D-Glucose + D-Fructose. Sucrose + H2O <=> D-Fructose + D-Glucose (R00801, EC 3.2.1.10). Catalysed by oligo-1,6-glucosidase: V1498_03090.
  D-Fructose => D-Fructose 6-phosphate. ATP + D-Fructose <=> ADP + D-Fructose 6-phosphate (R00760, EC 2.7.1.4). Catalysed by fructokinase: V1498_11525.
  Isomaltose => D-Glucose. Isomaltose + H2O <=> alpha-D-Glucose + D-Glucose (R01718, EC 3.2.1.10). Catalysed by oligo-1,6-glucosidase: V1498_03090.
  Sucrose => Levan + D-Glucose. D-Glucose + Levan <=> Sucrose + Levan (R05140, EC 2.4.1.10). Catalysed by levansucrase: V1498_13030.
  beta-D-Glucoside => D-Glucose. beta-D-Glucoside + H2O <=> D-Glucose + ROH (R03527, EC 3.2.1.21). Catalysed by beta-glucosidase: V1498_12020.

[Modules complete in this genome]
  Glycogen biosynthesis, glucose-1P => glycogen/starch (M00854)
